Organism: Hydrocarboniphaga effusa AP103. Proteins placed by automatic annotation (unreviewed entries).

Sub-pathway: L-alanine and anthranilate from L-kynurenine
Step 1 of 1: kynureninase (EC 3.7.1.3). Genes: kynU (WQQ_37240, I7Z9N7)
  L-kynurenine + H2O = anthranilate + L-alanine + H(+) [RHEA:16813]
  3-hydroxy-L-kynurenine + H2O = 3-hydroxyanthranilate + L-alanine + H(+) [RHEA:25143]

Pathway: L-kynurenine degradation (amino-acid degradation) in Hydrocarboniphaga effusa AP103.
